Pentose phosphate pathway in Amycolatopsis rubida DSM 44637
Subsystem of EMBL GEMs Amycolatopsis rubida DSM 44637, a genome-scale metabolic model of Amycolatopsis rubida DSM 44637. It holds 10 reactions and 19 genes.
The model file names no subsystems; reactions are grouped by the subsystem or pathway that their identifiers have in BiGG, VMH, KEGG or MetaCyc, so a group may be only a fragment of its pathway.

reaction | equation | compartment | EC | gene rule | PMID
G6PDH2r: Glucose 6-phosphate dehydrogenase | D-Glucose 6-phosphate + NADP+ <-> 6-phospho-D-glucono-1,5-lactone + H+ + NADPH | cytosol | 1.1.1.49 | WP_067579187.1 | -
PGL: 6-phosphogluconolactonase | 6-phospho-D-glucono-1,5-lactone + H2O -> 6-Phospho-D-gluconate + H+ | cytosol | 3.1.1.31 | WP_093574327.1 or WP_093576433.1 | -
EDD: 6-phosphogluconate dehydratase | 6-Phospho-D-gluconate -> 2-Dehydro-3-deoxy-D-gluconate 6-phosphate + H2O | cytosol | 4.2.1.12 | WP_067577749.1 or WP_093575258.1 | -
EDA: 2-dehydro-3-deoxy-phosphogluconate aldolase | 2-Dehydro-3-deoxy-D-gluconate 6-phosphate -> Glyceraldehyde 3-phosphate + Pyruvate | cytosol | 4.1.2.55 | WP_093572414.1 or WP_093575989.1 | -
TALA: Transaldolase | Glyceraldehyde 3-phosphate + Sedoheptulose 7-phosphate <-> D-Erythrose 4-phosphate + D-Fructose 6-phosphate | cytosol | 2.2.1.2 | WP_067579183.1 | -
TKT2: Transketolase | D-Erythrose 4-phosphate + D-Xylulose 5-phosphate <-> D-Fructose 6-phosphate + Glyceraldehyde 3-phosphate | cytosol | 2.2.1.1 | WP_067579181.1 or WP_093574480.1 or (WP_067578149.1 and WP_093576026.1) | -
TKT1: Transketolase | Alpha-D-Ribose 5-phosphate + D-Xylulose 5-phosphate <-> Glyceraldehyde 3-phosphate + Sedoheptulose 7-phosphate | cytosol | 2.2.1.1 | WP_067579181.1 or WP_093574480.1 or (WP_067578149.1 and WP_093576026.1) | -
GND: Phosphogluconate dehydrogenase | 6-Phospho-D-gluconate + NADP+ -> CO2 + NADPH + D-Ribulose 5-phosphate | cytosol | 1.1.1.44 | WP_067578324.1 or WP_067594893.1 | -
RPE: Ribulose 5-phosphate 3-epimerase | D-Ribulose 5-phosphate <-> D-Xylulose 5-phosphate | cytosol | 5.1.3.1 | WP_013673428.1 or WP_081685196.1 or WP_093574338.1 | -
RPI: Ribose-5-phosphate isomerase | Alpha-D-Ribose 5-phosphate <-> D-Ribulose 5-phosphate | cytosol | 5.3.1.6 | WP_067576815.1 or WP_067584623.1 | -